A KEGG organism pathway
Organism: Ectothiorhodospira sp. BSL-9 (Prokaryotes > Bacteria > other Gammaproteobacteria > Ectothiorhodospira)
The steps and any description are KEGG's general ones. This genome's genes are matched to them by orthology.

[Reaction sequence 1 (genes listed for only part of it)]
1) L-Aspartate => 4-Phospho-L-aspartate. ATP + L-Aspartate <=> ADP + 4-Phospho-L-aspartate (R00480, EC 2.7.2.4). Catalysed by aspartate kinase: ECTOBSL9_2498.
2) 4-Phospho-L-aspartate => L-Aspartate 4-semialdehyde. L-Aspartate 4-semialdehyde + Orthophosphate + NADP+ <=> 4-Phospho-L-aspartate + NADPH + H+ (R02291, EC 1.2.1.11). Catalysed by aspartate-semialdehyde dehydrogenase: ECTOBSL9_2069.
3) L-Aspartate 4-semialdehyde => (2S,4S)-4-Hydroxy-2,3,4,5-tetrahydrodipicolinate. L-Aspartate 4-semialdehyde + Pyruvate <=> (2S,4S)-4-Hydroxy-2,3,4,5-tetrahydrodipicolinate + H2O (R10147, EC 4.3.3.7). Catalysed by 4-hydroxy-tetrahydrodipicolinate synthase: ECTOBSL9_1666.
4) (2S,4S)-4-Hydroxy-2,3,4,5-tetrahydrodipicolinate => 2,3,4,5-Tetrahydrodipicolinate. 2,3,4,5-Tetrahydrodipicolinate + NAD+ + H2O <=> (2S,4S)-4-Hydroxy-2,3,4,5-tetrahydrodipicolinate + NADH + H+ (R04198, EC 1.17.1.8). Catalysed by 4-hydroxy-tetrahydrodipicolinate reductase: ECTOBSL9_0166. Alternatively: 2,3,4,5-Tetrahydrodipicolinate + NADP+ + H2O <=> (2S,4S)-4-Hydroxy-2,3,4,5-tetrahydrodipicolinate + NADPH + H+ (R04199, EC 1.17.1.8). Catalysed by 4-hydroxy-tetrahydrodipicolinate reductase: ECTOBSL9_0166.
5) 2,3,4,5-Tetrahydrodipicolinate => N-Succinyl-2-L-amino-6-oxoheptanedioate. Succinyl-CoA + 2,3,4,5-Tetrahydrodipicolinate + H2O <=> CoA + N-Succinyl-2-L-amino-6-oxoheptanedioate (R04365, EC 2.3.1.117). Catalysed by 2,3,4,5-tetrahydropyridine-2,6-dicarboxylate N-succinyltransferase: dapD (ECTOBSL9_2429).
6) N-Succinyl-2-L-amino-6-oxoheptanedioate <=> N-Succinyl-LL-2,6-diaminoheptanedioate. N-Succinyl-LL-2,6-diaminoheptanedioate + 2-Oxoglutarate <=> N-Succinyl-2-L-amino-6-oxoheptanedioate + L-Glutamate (R04475, EC 2.6.1.17). Catalysed by acetylornithine/N-succinyldiaminopimelate aminotransferase: ECTOBSL9_2143; N-succinyldiaminopimelate aminotransferase: ECTOBSL9_2430.
7) N-Succinyl-LL-2,6-diaminoheptanedioate => LL-2,6-Diaminoheptanedioate. Reaction R02734. No gene is listed for this step.
8) LL-2,6-Diaminoheptanedioate <=> meso-2,6-Diaminoheptanedioate (R02735, EC 5.1.1.7). Catalysed by diaminopimelate epimerase: dapF (ECTOBSL9_1112).
9) meso-2,6-Diaminoheptanedioate => L-Lysine. meso-2,6-Diaminoheptanedioate <=> L-Lysine + CO2 (R00451, EC 4.1.1.20). Catalysed by diaminopimelate decarboxylase: ECTOBSL9_1094, ECTOBSL9_1588.

[Further reactions]
- meso-2,6-Diaminoheptanedioate => UDP-N-acetylmuramoyl-L-alanyl-gamma-D-glutamyl-meso-2,6-diaminopimelate. ATP + UDP-N-acetylmuramoyl-L-alanyl-D-glutamate + meso-2,6-Diaminoheptanedioate <=> ADP + Orthophosphate + UDP-N-acetylmuramoyl-L-alanyl-gamma-D-glutamyl-meso-2,6-diaminopimelate (R02788, EC 6.3.2.13). Catalysed by UDP-N-acetylmuramoyl-L-alanyl-D-glutamate--2,6-diaminopimelate ligase: ECTOBSL9_0413.
- UDP-N-acetylmuramoyl-L-alanyl-gamma-D-glutamyl-meso-2,6-diaminopimelate => UDP-N-acetylmuramoyl-L-alanyl-D-glutamyl-6-carboxy-L-lysyl-D-alanyl-D-alanine. ATP + UDP-N-acetylmuramoyl-L-alanyl-gamma-D-glutamyl-meso-2,6-diaminopimelate + D-Alanyl-D-alanine <=> ADP + Orthophosphate + UDP-N-acetylmuramoyl-L-alanyl-D-glutamyl-6-carboxy-L-lysyl-D-alanyl-D-alanine (R04617, EC 6.3.2.10). Catalysed by UDP-N-acetylmuramoyl-tripeptide--D-alanyl-D-alanine ligase: ECTOBSL9_0412.
- L-Homoserine <=> L-Aspartate 4-semialdehyde. L-Homoserine + NAD+ <=> L-Aspartate 4-semialdehyde + NADH + H+ (R01773, EC 1.1.1.3). Catalysed by homoserine dehydrogenase: ECTOBSL9_2646.
- L-Homoserine <=> L-Aspartate 4-semialdehyde. L-Homoserine + NADP+ <=> L-Aspartate 4-semialdehyde + NADPH + H+ (R01775, EC 1.1.1.3). Catalysed by homoserine dehydrogenase: ECTOBSL9_2646.

[Compounds on the reference map, across all species]
Acetyl-CoA; 2-Oxoglutarate; L-Lysine; L-Aspartate; L-Homoserine; 2-Oxoadipate; L-Aspartate 4-semialdehyde; N6-(L-1,3-Dicarboxypropyl)-L-lysine; LL-2,6-Diaminoheptanedioate; meso-2,6-Diaminoheptanedioate; L-2-Aminoadipate; (R)-2-Hydroxybutane-1,2,4-tricarboxylate; 4-Phospho-L-aspartate; L-2-Amino-6-oxoheptanedioate; 2,3,4,5-Tetrahydrodipicolinate; (Z)-But-1-ene-1,2,4-tricarboxylate; L-2-Aminoadipate 6-semialdehyde; N6-Acetyl-LL-2,6-diaminoheptanedioate; N-Succinyl-LL-2,6-diaminoheptanedioate; N-Succinyl-2-L-amino-6-oxoheptanedioate; UDP-N-acetylmuramoyl-L-alanyl-gamma-D-glutamyl-meso-2,6-diaminopimelate; UDP-N-acetylmuramoyl-L-alanyl-D-glutamyl-6-carboxy-L-lysyl-D-alanyl-D-alanine; alpha-Aminoadipoyl-S-acyl enzyme; N-Acetyl-L-2-amino-6-oxopimelate; L-2-Aminoadipate adenylate; Homoisocitrate; L-Pyrrolysine; LysW-gamma-L-alpha-aminoadipate; LysW-gamma-L-alpha-aminoadipyl 6-phosphate; LysW-gamma-L-alpha-aminoadipate 6-semialdehyde; LysW-gamma-L-lysine; (2S,4S)-4-Hydroxy-2,3,4,5-tetrahydrodipicolinate; (2R,3R)-3-Methylornithine; (2R,3R)-3-Methylornithinyl-N6-lysine; (2R,3R)-3-Methylglutamyl-5-semialdehyde-N6-lysine

The pathway described above: Lysine biosynthesis - Ectothiorhodospira sp. BSL-9
KEGG pathway ebs00300
Class: Metabolism > Amino acid metabolism

[Related pathways]
- Glycolysis / Gluconeogenesis; Citrate cycle (TCA cycle); Alanine, aspartate and glutamate metabolism; Glycine, serine and threonine metabolism; Lysine degradation; Peptidoglycan biosynthesis; Pyruvate metabolism
